Thhalv10021052m.g targets
Eutrema salsugineum, PlantRegMap

Method: promoter scan with the factor's binding motif, no further support

Genes with the motif in their promoter (630):
Thhalv10000019m.g, Thhalv10000039m.g, Thhalv10000078m.g, Thhalv10000085m.g, Thhalv10000130m.g, Thhalv10000146m.g, Thhalv10000222m.g, Thhalv10000256m.g, Thhalv10000301m.g, Thhalv10000352m.g, Thhalv10000393m.g, Thhalv10000403m.g, Thhalv10000451m.g, Thhalv10000464m.g, Thhalv10000471m.g, Thhalv10000487m.g, Thhalv10000525m.g, Thhalv10000543m.g, Thhalv10000565m.g, Thhalv10000580m.g, Thhalv10000611m.g, Thhalv10000683m.g, Thhalv10000688m.g, Thhalv10000728m.g, Thhalv10000776m.g,
Thhalv10000793m.g, Thhalv10000846m.g, Thhalv10000897m.g, Thhalv10000956m.g, Thhalv10001104m.g, Thhalv10001108m.g, Thhalv10001155m.g, Thhalv10001177m.g, Thhalv10001191m.g, Thhalv10001228m.g, Thhalv10001286m.g, Thhalv10001470m.g, Thhalv10001505m.g, Thhalv10001508m.g, Thhalv10001532m.g, Thhalv10001568m.g, Thhalv10001637m.g, Thhalv10001643m.g, Thhalv10001716m.g, Thhalv10001844m.g, Thhalv10001875m.g, Thhalv10001895m.g, Thhalv10001961m.g, Thhalv10002009m.g, Thhalv10002010m.g,
Thhalv10002018m.g, Thhalv10002099m.g, Thhalv10002158m.g, Thhalv10002256m.g, Thhalv10002270m.g, Thhalv10002332m.g, Thhalv10002394m.g, Thhalv10002424m.g, Thhalv10002437m.g, Thhalv10002501m.g, Thhalv10002543m.g, Thhalv10002544m.g, Thhalv10002553m.g, Thhalv10002616m.g, Thhalv10002620m.g, Thhalv10002649m.g, Thhalv10002651m.g, Thhalv10002762m.g, Thhalv10002795m.g, Thhalv10002806m.g, Thhalv10002816m.g, Thhalv10002830m.g, Thhalv10002917m.g, Thhalv10002979m.g, Thhalv10002988m.g,
Thhalv10003001m.g, Thhalv10003031m.g, Thhalv10003119m.g, Thhalv10003124m.g, Thhalv10003128m.g, Thhalv10003130m.g, Thhalv10003298m.g, Thhalv10003324m.g, Thhalv10003330m.g, Thhalv10003434m.g, Thhalv10003477m.g, Thhalv10003483m.g, Thhalv10003488m.g, Thhalv10003639m.g, Thhalv10003695m.g, Thhalv10003738m.g, Thhalv10003741m.g, Thhalv10003767m.g, Thhalv10003815m.g, Thhalv10003846m.g, Thhalv10003853m.g, Thhalv10003979m.g, Thhalv10004025m.g, Thhalv10004082m.g, Thhalv10004095m.g,
Thhalv10004137m.g, Thhalv10004155m.g, Thhalv10004158m.g, Thhalv10004202m.g, Thhalv10004230m.g, Thhalv10004236m.g, Thhalv10004290m.g, Thhalv10004360m.g, Thhalv10004387m.g, Thhalv10004412m.g, Thhalv10004444m.g, Thhalv10004451m.g, Thhalv10004498m.g, Thhalv10004505m.g, Thhalv10004534m.g, Thhalv10004559m.g, Thhalv10004562m.g, Thhalv10004662m.g, Thhalv10004690m.g, Thhalv10004812m.g, Thhalv10004916m.g, Thhalv10004951m.g, Thhalv10004952m.g, Thhalv10005061m.g, Thhalv10005073m.g,
Thhalv10005106m.g, Thhalv10005118m.g, Thhalv10005189m.g, Thhalv10005284m.g, Thhalv10005332m.g, Thhalv10005341m.g, Thhalv10005521m.g, Thhalv10005546m.g, Thhalv10005582m.g, Thhalv10005586m.g, Thhalv10005595m.g, Thhalv10005609m.g, Thhalv10005644m.g, Thhalv10005868m.g, Thhalv10006021m.g, Thhalv10006141m.g, Thhalv10006163m.g, Thhalv10006199m.g, Thhalv10006201m.g, Thhalv10006298m.g, Thhalv10006371m.g, Thhalv10006406m.g, Thhalv10006422m.g, Thhalv10006434m.g, Thhalv10006458m.g,
Thhalv10006465m.g, Thhalv10006524m.g, Thhalv10006532m.g, Thhalv10006738m.g, Thhalv10006790m.g, Thhalv10006885m.g, Thhalv10006897m.g, Thhalv10006939m.g, Thhalv10006994m.g, Thhalv10007001m.g, Thhalv10007056m.g, Thhalv10007148m.g, Thhalv10007201m.g, Thhalv10007263m.g, Thhalv10007270m.g, Thhalv10007303m.g, Thhalv10007337m.g, Thhalv10007411m.g, Thhalv10007432m.g, Thhalv10007475m.g, Thhalv10007549m.g, Thhalv10007604m.g, Thhalv10007611m.g, Thhalv10007713m.g, Thhalv10007762m.g,
Thhalv10007781m.g, Thhalv10007804m.g, Thhalv10007835m.g, Thhalv10007854m.g, Thhalv10007889m.g, Thhalv10007979m.g, Thhalv10008068m.g, Thhalv10008258m.g, Thhalv10008268m.g, Thhalv10008335m.g, Thhalv10008337m.g, Thhalv10008348m.g, Thhalv10008359m.g, Thhalv10008472m.g, Thhalv10008608m.g, Thhalv10008639m.g, Thhalv10008678m.g, Thhalv10008694m.g, Thhalv10008796m.g, Thhalv10008901m.g, Thhalv10008971m.g, Thhalv10009055m.g, Thhalv10009186m.g, Thhalv10009201m.g, Thhalv10009209m.g,
Thhalv10009232m.g, Thhalv10009374m.g, Thhalv10009398m.g, Thhalv10009416m.g, Thhalv10009483m.g, Thhalv10009565m.g, Thhalv10009744m.g, Thhalv10009761m.g, Thhalv10009787m.g, Thhalv10009905m.g, Thhalv10010012m.g, Thhalv10010102m.g, Thhalv10010380m.g, Thhalv10010460m.g, Thhalv10010473m.g, Thhalv10010524m.g, Thhalv10010555m.g, Thhalv10010562m.g, Thhalv10010564m.g, Thhalv10010566m.g, Thhalv10010610m.g, Thhalv10010616m.g, Thhalv10010648m.g, Thhalv10010649m.g, Thhalv10010762m.g,
Thhalv10010775m.g, Thhalv10010821m.g, Thhalv10010895m.g, Thhalv10010906m.g, Thhalv10010911m.g, Thhalv10010947m.g, Thhalv10010978m.g, Thhalv10010997m.g, Thhalv10011051m.g, Thhalv10011126m.g, Thhalv10011153m.g, Thhalv10011161m.g, Thhalv10011294m.g, Thhalv10011418m.g, Thhalv10011441m.g, Thhalv10011464m.g, Thhalv10011473m.g, Thhalv10011480m.g, Thhalv10011492m.g, Thhalv10011534m.g, Thhalv10011537m.g, Thhalv10011621m.g, Thhalv10011638m.g, Thhalv10011645m.g, Thhalv10011657m.g,
Thhalv10011663m.g, Thhalv10011689m.g, Thhalv10011692m.g, Thhalv10011795m.g, Thhalv10011799m.g, Thhalv10011812m.g, Thhalv10011819m.g, Thhalv10011865m.g, Thhalv10011912m.g, Thhalv10011932m.g, Thhalv10011981m.g, Thhalv10011982m.g, Thhalv10011983m.g, Thhalv10011998m.g, Thhalv10012009m.g, Thhalv10012137m.g, Thhalv10012142m.g, Thhalv10012156m.g, Thhalv10012272m.g, Thhalv10012274m.g, Thhalv10012333m.g, Thhalv10012485m.g, Thhalv10012631m.g, Thhalv10012704m.g, Thhalv10012816m.g,
Thhalv10012954m.g, Thhalv10012986m.g, Thhalv10013005m.g, Thhalv10013041m.g, Thhalv10013127m.g, Thhalv10013149m.g, Thhalv10013233m.g, Thhalv10013240m.g, Thhalv10013280m.g, Thhalv10013312m.g, Thhalv10013439m.g, Thhalv10013452m.g, Thhalv10013666m.g, Thhalv10013683m.g, Thhalv10013708m.g, Thhalv10013757m.g, Thhalv10013774m.g, Thhalv10013795m.g, Thhalv10013894m.g, Thhalv10013937m.g, Thhalv10013999m.g, Thhalv10014002m.g, Thhalv10014087m.g, Thhalv10014091m.g, Thhalv10014092m.g,
Thhalv10014117m.g, Thhalv10014127m.g, Thhalv10014147m.g, Thhalv10014160m.g, Thhalv10014219m.g, Thhalv10014221m.g, Thhalv10014266m.g, Thhalv10014390m.g, Thhalv10014495m.g, Thhalv10014544m.g, Thhalv10014694m.g, Thhalv10014772m.g, Thhalv10014808m.g, Thhalv10014819m.g, Thhalv10014820m.g, Thhalv10014856m.g, Thhalv10014871m.g, Thhalv10014920m.g, Thhalv10014961m.g, Thhalv10014978m.g, Thhalv10014984m.g, Thhalv10014999m.g, Thhalv10015066m.g, Thhalv10015141m.g, Thhalv10015231m.g,
Thhalv10015261m.g, Thhalv10015342m.g, Thhalv10015345m.g, Thhalv10015349m.g, Thhalv10015388m.g, Thhalv10015437m.g, Thhalv10015459m.g, Thhalv10015487m.g, Thhalv10015510m.g, Thhalv10015594m.g, Thhalv10015604m.g, Thhalv10015607m.g, Thhalv10015610m.g, Thhalv10015611m.g, Thhalv10015632m.g, Thhalv10015667m.g, Thhalv10015675m.g, Thhalv10015700m.g, Thhalv10015720m.g, Thhalv10015744m.g, Thhalv10015762m.g, Thhalv10015763m.g, Thhalv10015777m.g, Thhalv10015879m.g, Thhalv10015905m.g,
Thhalv10015918m.g, Thhalv10016054m.g, Thhalv10016058m.g, Thhalv10016081m.g, Thhalv10016094m.g, Thhalv10016107m.g, Thhalv10016110m.g, Thhalv10016179m.g, Thhalv10016197m.g, Thhalv10016218m.g, Thhalv10016252m.g, Thhalv10016294m.g, Thhalv10016518m.g, Thhalv10016525m.g, Thhalv10016575m.g, Thhalv10016632m.g, Thhalv10016704m.g, Thhalv10016711m.g, Thhalv10016888m.g, Thhalv10016919m.g, Thhalv10017009m.g, Thhalv10017056m.g, Thhalv10017061m.g, Thhalv10017114m.g, Thhalv10017175m.g,
Thhalv10017206m.g, Thhalv10017325m.g, Thhalv10017375m.g, Thhalv10017515m.g, Thhalv10017527m.g, Thhalv10017621m.g, Thhalv10017664m.g, Thhalv10017668m.g, Thhalv10017700m.g, Thhalv10017733m.g, Thhalv10017740m.g, Thhalv10017774m.g, Thhalv10017812m.g, Thhalv10017922m.g, Thhalv10018071m.g, Thhalv10018097m.g, Thhalv10018105m.g, Thhalv10018166m.g, Thhalv10018170m.g, Thhalv10018240m.g, Thhalv10018308m.g, Thhalv10018422m.g, Thhalv10018425m.g, Thhalv10018501m.g, Thhalv10018512m.g,
Thhalv10018521m.g, Thhalv10018605m.g, Thhalv10018634m.g, Thhalv10018657m.g, Thhalv10018662m.g, Thhalv10018703m.g, Thhalv10018769m.g, Thhalv10018815m.g, Thhalv10018870m.g, Thhalv10019108m.g, Thhalv10019119m.g, Thhalv10019143m.g, Thhalv10019162m.g, Thhalv10019220m.g, Thhalv10019334m.g, Thhalv10019371m.g, Thhalv10019422m.g, Thhalv10019428m.g, Thhalv10019534m.g, Thhalv10019557m.g, Thhalv10019627m.g, Thhalv10019698m.g, Thhalv10019727m.g, Thhalv10019773m.g, Thhalv10019796m.g,
Thhalv10019831m.g, Thhalv10019863m.g, Thhalv10019958m.g, Thhalv10020076m.g, Thhalv10020238m.g, Thhalv10020406m.g, Thhalv10020421m.g, Thhalv10020530m.g, Thhalv10020537m.g, Thhalv10020562m.g, Thhalv10020636m.g, Thhalv10020660m.g, Thhalv10020671m.g, Thhalv10020796m.g, Thhalv10020816m.g, Thhalv10020856m.g, Thhalv10020934m.g, Thhalv10020937m.g, Thhalv10020988m.g, Thhalv10021063m.g, Thhalv10021128m.g, Thhalv10021187m.g, Thhalv10021199m.g, Thhalv10021202m.g, Thhalv10021220m.g,
Thhalv10021233m.g, Thhalv10021245m.g, Thhalv10021272m.g, Thhalv10021303m.g, Thhalv10021365m.g, Thhalv10021491m.g, Thhalv10021563m.g, Thhalv10021606m.g, Thhalv10021617m.g, Thhalv10021634m.g, Thhalv10021635m.g, Thhalv10021702m.g, Thhalv10021760m.g, Thhalv10021770m.g, Thhalv10021791m.g, Thhalv10021803m.g, Thhalv10021824m.g, Thhalv10021846m.g, Thhalv10021848m.g, Thhalv10021915m.g, Thhalv10021927m.g, Thhalv10021974m.g, Thhalv10021984m.g, Thhalv10022047m.g, Thhalv10022069m.g,
Thhalv10022124m.g, Thhalv10022180m.g, Thhalv10022208m.g, Thhalv10022231m.g, Thhalv10022248m.g, Thhalv10022381m.g, Thhalv10022525m.g, Thhalv10022556m.g, Thhalv10022592m.g, Thhalv10022606m.g, Thhalv10022630m.g, Thhalv10022803m.g, Thhalv10023004m.g, Thhalv10023027m.g, Thhalv10023046m.g, Thhalv10023152m.g, Thhalv10023158m.g, Thhalv10023166m.g, Thhalv10023171m.g, Thhalv10023228m.g, Thhalv10023355m.g, Thhalv10023399m.g, Thhalv10023414m.g, Thhalv10023443m.g, Thhalv10023501m.g,
Thhalv10023531m.g, Thhalv10023537m.g, Thhalv10023551m.g, Thhalv10023573m.g, Thhalv10023574m.g, Thhalv10023661m.g, Thhalv10023678m.g, Thhalv10023709m.g, Thhalv10023711m.g, Thhalv10023727m.g, Thhalv10023758m.g, Thhalv10023781m.g, Thhalv10023827m.g, Thhalv10023838m.g, Thhalv10023883m.g, Thhalv10023964m.g, Thhalv10023983m.g, Thhalv10024027m.g, Thhalv10024045m.g, Thhalv10024065m.g, Thhalv10024137m.g, Thhalv10024155m.g, Thhalv10024189m.g, Thhalv10024252m.g, Thhalv10024322m.g,
Thhalv10024340m.g, Thhalv10024450m.g, Thhalv10024465m.g, Thhalv10024524m.g, Thhalv10024788m.g, Thhalv10024805m.g, Thhalv10024826m.g, Thhalv10024832m.g, Thhalv10024854m.g, Thhalv10024970m.g, Thhalv10025016m.g, Thhalv10025080m.g, Thhalv10025208m.g, Thhalv10025229m.g, Thhalv10025260m.g, Thhalv10025317m.g, Thhalv10025348m.g, Thhalv10025399m.g, Thhalv10025455m.g, Thhalv10025501m.g, Thhalv10025544m.g, Thhalv10025582m.g, Thhalv10025742m.g, Thhalv10025778m.g, Thhalv10025790m.g,
Thhalv10025795m.g, Thhalv10025849m.g, Thhalv10025854m.g, Thhalv10025966m.g, Thhalv10025974m.g, Thhalv10026135m.g, Thhalv10026146m.g, Thhalv10026192m.g, Thhalv10026204m.g, Thhalv10026227m.g, Thhalv10026263m.g, Thhalv10026313m.g, Thhalv10026389m.g, Thhalv10026434m.g, Thhalv10026438m.g, Thhalv10026459m.g, Thhalv10026464m.g, Thhalv10026512m.g, Thhalv10026530m.g, Thhalv10026550m.g, Thhalv10026628m.g, Thhalv10026634m.g, Thhalv10026672m.g, Thhalv10026680m.g, Thhalv10026740m.g,
Thhalv10026773m.g, Thhalv10026809m.g, Thhalv10027130m.g, Thhalv10027208m.g, Thhalv10027234m.g, Thhalv10027263m.g, Thhalv10027326m.g, Thhalv10027409m.g, Thhalv10027431m.g, Thhalv10027473m.g, Thhalv10027520m.g, Thhalv10027537m.g, Thhalv10027647m.g, Thhalv10027670m.g, Thhalv10027686m.g, Thhalv10027727m.g, Thhalv10027752m.g, Thhalv10027764m.g, Thhalv10027793m.g, Thhalv10027921m.g, Thhalv10027937m.g, Thhalv10027964m.g, Thhalv10028009m.g, Thhalv10028039m.g, Thhalv10028042m.g,
Thhalv10028061m.g, Thhalv10028249m.g, Thhalv10028254m.g, Thhalv10028263m.g, Thhalv10028325m.g, Thhalv10028333m.g, Thhalv10028339m.g, Thhalv10028373m.g, Thhalv10028406m.g, Thhalv10028448m.g, Thhalv10028674m.g, Thhalv10028706m.g, Thhalv10028827m.g, Thhalv10028838m.g, Thhalv10028990m.g, Thhalv10029053m.g, Thhalv10029077m.g, Thhalv10029082m.g, Thhalv10029129m.g, Thhalv10029144m.g, Thhalv10029148m.g, Thhalv10029277m.g, Thhalv10029304m.g, Thhalv10029316m.g, Thhalv10029323m.g,
Thhalv10029360m.g, Thhalv10029432m.g, Thhalv10029435m.g, Thhalv10029438m.g, Thhalv10029527m.g
